MapMan bin: Photosynthesis > photophosphorylation > photosystem II > photosynthetic acclimation > regulatory phosphorylation > phosphatase (PBCP)
Species: Pisum sativum
Database: MapMan bin assignment (PLAZA 5.0)
Identifier: 1.1.1.5.1.4
Parent bin: Photosynthesis > photophosphorylation > photosystem II > photosynthetic acclimation > regulatory phosphorylation

Genes assigned to this bin (1):
- Psat5g153360
